Phytohormone action > signalling peptides > NCRP (non-cysteine-rich-peptide) category
Triticum aestivum, MapMan bin assignment (PLAZA 5.0)

Identifier: 11.10.1
Parent bin: Phytohormone action > signalling peptides
Child terms with annotated genes: Phytohormone action > signalling peptides > NCRP (non-cysteine-rich-peptide) category > PIP/PIPL-peptide activity (31); Phytohormone action > signalling peptides > NCRP (non-cysteine-rich-peptide) category > CLE-peptide activity (88); Phytohormone action > signalling peptides > NCRP (non-cysteine-rich-peptide) category > IMA/FEP-peptide activity (13); Phytohormone action > signalling peptides > NCRP (non-cysteine-rich-peptide) category > PNP-peptide activity (3); Phytohormone action > signalling peptides > NCRP (non-cysteine-rich-peptide) category > phytosulfokine activity (34); Phytohormone action > signalling peptides > NCRP (non-cysteine-rich-peptide) category > CEP-peptide activity (18); Phytohormone action > signalling peptides > NCRP (non-cysteine-rich-peptide) category > CIF-peptide activity (19); Phytohormone action > signalling peptides > NCRP (non-cysteine-rich-peptide) category > IDL-peptide activity (12); Phytohormone action > signalling peptides > NCRP (non-cysteine-rich-peptide) category > DVL/ROT-peptide activity (61); Phytohormone action > signalling peptides > NCRP (non-cysteine-rich-peptide) category > TDL-peptide activity (20); Phytohormone action > signalling peptides > NCRP (non-cysteine-rich-peptide) category > GLV/RGF/CLEL-peptide activity (38); Phytohormone action > signalling peptides > NCRP (non-cysteine-rich-peptide) category > CLE-TDIF-peptide activity (1)

Phytohormone action > signalling peptides > NCRP (non-cysteine-rich-peptide) category > PIP/PIPL-peptide activity (31):
LOC100415816, LOC123074258, LOC123107414, LOC123110112, LOC123116561, LOC123119118, LOC123125160, LOC123154210, TraesCS1A03G0307200, TraesCS1B03G0392900, TraesCS1D03G0313400, TraesCS1D03G0829600, TraesCS2A03G0860300, TraesCS2B03G0951200, TraesCS2D03G0800300, TraesCS5A03G0731400, TraesCS5A03G0731500, TraesCS5B03G0769600, TraesCS5D03G0696900, TraesCS5D03G0697000, TraesCS6A03G0295500, TraesCS6A03G0428200, TraesCS6A03G0593600, TraesCS6B03G0385600, TraesCS6B03G0724500,
TraesCS6D03G0252900, TraesCS6D03G0362500, TraesCS7B03G0784300, TraesCS7B03G0784600, TraesCS7B03G0784800, TraesCS7D03G0903400

Phytohormone action > signalling peptides > NCRP (non-cysteine-rich-peptide) category > CLE-peptide activity (88):
LOC123042340, LOC123049501, LOC123049616, LOC123050281, LOC123057885, LOC123074051, LOC123074758, LOC123078620, LOC123082403, LOC123085978, LOC123095708, LOC123095746, LOC123096057, LOC123098697, LOC123098706, LOC123122320, LOC123123297, LOC123141567, LOC123148768, LOC123149063, LOC123156175, LOC123159162, LOC123163879, LOC123164434, LOC123164663,
LOC123166009, LOC123174643, LOC123176463, LOC123176484, LOC123185721, LOC123186295, LOC123189508, TraesCS1A03G0803400, TraesCS1A03G0824100, TraesCS1A03G0828000, TraesCS1A03G0957100, TraesCS1A03G0957400, TraesCS1A03G0957500, TraesCS1A03G0957600, TraesCS1B03G0563700, TraesCS1B03G1136000, TraesCS1B03G1136100, TraesCS1B03G1136200, TraesCS1B03G1136300, TraesCS1B03G1136400, TraesCS1D03G0427200, TraesCS1D03G0771900, TraesCS1D03G0793000, TraesCS1D03G0796600, TraesCS1D03G0933200,
TraesCS1D03G0933500, TraesCS1D03G0933700, TraesCS1D03G0933900, TraesCS2B03G0910900, TraesCS2B03G0995000, TraesCS3A03G0728200, TraesCS3A03G0728400, TraesCS3A03G0728600, TraesCS3B03G0835000, TraesCS3B03G0835100, TraesCS3B03G0835600, TraesCS3D03G0672900, TraesCS3D03G0673000, TraesCS4A03G0177700, TraesCS4B03G0598200, TraesCS4B03G0838500, TraesCS4D03G0530000, TraesCS4D03G0746300, TraesCS5A03G0987000, TraesCS5A03G1065700, TraesCS5A03G1160900, TraesCS5B03G1033100, TraesCS5B03G1127400, TraesCS5D03G0934800, TraesCS6A03G0285100,
TraesCS6A03G1023900, TraesCS6B03G0373400, TraesCS6B03G0773700, TraesCS6B03G1262200, TraesCS6D03G0241500, TraesCS6D03G0902200, TraesCS7A03G0852600, TraesCS7A03G0852700, TraesCS7B03G0025800, TraesCS7B03G0658600, TraesCS7B03G0658800, TraesCS7D03G0784500, TraesCS7D03G0784700

Phytohormone action > signalling peptides > NCRP (non-cysteine-rich-peptide) category > IMA/FEP-peptide activity (13):
TraesCS3B03G0184600, TraesCS3A03G0602700, TraesCS3B03G0684100, TraesCS3D03G0130200, TraesCS3D03G0130000, TraesCS3A03G0143100, TraesCS3D03G0130100, TraesCS7B03G1197000, TraesCS3A03G0143300, TraesCS3D03G0129900, TraesCS3B03G0184500, TraesCS3B03G0184800, TraesCS3D03G0554600

Phytohormone action > signalling peptides > NCRP (non-cysteine-rich-peptide) category > PNP-peptide activity (3):
- LOC123050638 (LRR receptor-like serine/threonine-protein kinase FLS2)
- LOC123186573 (LRR receptor-like serine/threonine-protein kinase FLS2)
- LOC123042746 (LRR receptor-like serine/threonine-protein kinase SIK1)

Phytohormone action > signalling peptides > NCRP (non-cysteine-rich-peptide) category > phytosulfokine activity (34):
LOC123041267 LOC123045125 LOC123047334 LOC123047336 LOC123047337 LOC123047338 LOC123052960 LOC123055138 LOC123055142 LOC123055143 LOC123081744 LOC123082087 LOC123091664 LOC123095036 LOC123096578 LOC123100122 LOC123111189 LOC123120237 LOC123127705 LOC123129353 LOC123135632 LOC123137542 LOC123143215 LOC123144886 LOC123155803
LOC123170184 LOC123185371 LOC123188841 LOC123190989 LOC123190992 LOC780630 LOC780672 TraesCS2D03G1226800 TraesCS7A03G0947200

Phytohormone action > signalling peptides > NCRP (non-cysteine-rich-peptide) category > CEP-peptide activity (18):
TraesCS5A03G0030000, TraesCS5B03G0628400, TraesCS7D03G0946200, LOC123119112, TraesCS5A03G0611100, LOC123110109, TraesCS3B03G0442300, TraesCS3A03G0366900, TraesCS7B03G0826000, LOC123091247, TraesCS5B03G0628500, LOC123096232, TraesCS5D03G0574700, TraesCS5D03G0574600, TraesCS5A03G0611200, TraesCS7A03G0988400, TraesCS3D03G0353800, LOC123086736

Phytohormone action > signalling peptides > NCRP (non-cysteine-rich-peptide) category > CIF-peptide activity (19):
LOC123040135, LOC123044741, LOC123052602, LOC123065316, LOC123074445, LOC123085010, LOC123085351, LOC123086769, LOC123093057, LOC123098339, LOC123176546, LOC123180154, LOC123180662, LOC123181320, TraesCS1B03G0365600, TraesCS1B03G1137900, TraesCS2A03G0509100, TraesCS3A03G0420800, TraesCS5B03G0914600

Phytohormone action > signalling peptides > NCRP (non-cysteine-rich-peptide) category > IDL-peptide activity (12):
- LOC123041390 (protein IDA)
- LOC123043794 (receptor-like protein kinase HSL1)
- LOC123049378 (protein IDA)
- LOC123051628 (receptor-like protein kinase HSL1)
- LOC123069442 (receptor-like protein kinase HSL1)
- LOC123077940 (receptor-like protein kinase HSL1)
- LOC123103506 (receptor-like protein kinase HSL1)
- LOC123111723 (receptor-like protein kinase HSL1)
- LOC123121277 (receptor-like protein kinase HSL1)
- LOC123174242 (receptor-like protein kinase HSL1)
- LOC123185479 (uncharacterized LOC123185479)
- LOC123187578 (receptor-like protein kinase HSL1)

Phytohormone action > signalling peptides > NCRP (non-cysteine-rich-peptide) category > DVL/ROT-peptide activity (61):
LOC123167299, LOC123076071, TraesCS1A03G0901400, LOC123082062, TraesCS1A03G0715000, LOC123166628, LOC123146859, LOC123163440, TraesCS3B03G0162400, TraesCS3A03G0858200, LOC123159291, TraesCS5B03G0471600, TraesCS4B03G0328300, TraesCS3D03G0111700, TraesCS3A03G0124000, LOC123106975, LOC123067007, LOC123092606, TraesCS3B03G0755100, TraesCS4D03G0268300, LOC123085517, TraesCS1B03G1057900, LOC123121165, LOC123166266, LOC123058013,
LOC123111670, LOC123103465, TraesCS3B03G0332000, TraesCS3A03G0124100, TraesCS3A03G1247300, TraesCS1D03G0878900, TraesCS3A03G0661200, TraesCS3D03G0604000, LOC123115794, LOC123180508, LOC123089275, LOC123159042, LOC123146860, LOC123111668, TraesCS3D03G0604400, TraesCS1B03G1058400, TraesCS5A03G0475000, LOC123085439, LOC123121164, TraesCS1D03G0878700, TraesCS3D03G0255000, LOC123106665, TraesCS3D03G0111600, LOC123080993, TraesCS3A03G0661300,
TraesCS3B03G0982100, TraesCS3A03G0123900, LOC123097913, LOC123174953, LOC123124431, TraesCS1D03G0598600, TraesCS1D03G0598400, LOC123124688, TraesCS5B03G0472100, TraesCS3B03G0162700, TraesCS1B03G0815800

Phytohormone action > signalling peptides > NCRP (non-cysteine-rich-peptide) category > TDL-peptide activity (20):
- LOC123099690 (TPD1 protein homolog 1B-like)
- TraesCS6B03G0498100
- LOC123091389 (TPD1 protein homolog 1B)
- LOC123099688 (TPD1 protein homolog 1B-like)
- LOC123094473 (TPD1 protein homolog 1B-like)
- LOC123082123 (TPD1 protein homolog 1B-like)
- LOC123071967 (leucine-rich repeat receptor protein kinase MSP1)
- LOC123144227 (leucine-rich repeat receptor protein kinase MSP1-like)
- LOC123082124 (TPD1 protein homolog 1B-like)
- TraesCS2D03G0688200
- LOC123089255 (TPD1 protein homolog 1A)
- LOC123191460 (TPD1 protein homolog 1A-like)
- LOC123051098 (leucine-rich repeat receptor protein kinase MSP1)
- LOC123063072 (leucine-rich repeat receptor protein kinase MSP1)
- LOC123132650 (leucine-rich repeat receptor protein kinase MSP1-like)
- LOC123166617 (TPD1 protein homolog 1A)
- LOC123055595 (TPD1 protein homolog 1A-like)
- LOC123040680 (TPD1 protein homolog 1A)
- LOC123079362 (leucine-rich repeat receptor protein kinase MSP1)
- LOC123040464 (TPD1 protein homolog 1A-like)

Phytohormone action > signalling peptides > NCRP (non-cysteine-rich-peptide) category > GLV/RGF/CLEL-peptide activity (38):
LOC123050996, LOC123041557, LOC123099837, LOC123134190, TraesCS6D03G0482000, LOC123043101, LOC123130536, LOC123162200, LOC123042459, LOC123180657, LOC123186386, LOC123114348, LOC123049529, LOC123189556, LOC123049478, LOC123060265, LOC123068772, LOC123134024, TraesCS7B03G0790700, LOC123077280, LOC123185586, LOC123162345, LOC123141381, LOC123040054, TraesCS6A03G0581100,
LOC123169522, TraesCS7D03G0911600, LOC123153268, LOC123104097, LOC123186953, TraesCS7A03G0945900, LOC123148097, LOC123121847, LOC123050400, LOC123112321, LOC123169125, LOC123041502, TraesCS2A03G0987300

Phytohormone action > signalling peptides > NCRP (non-cysteine-rich-peptide) category > CLE-TDIF-peptide activity (1):
- TraesCS6B03G1178900
